Organism: Homo sapiens

Components:
- UBE4A (Ubiquitin conjugation factor E4 A, UniProt Q14139)
- IP6K1 (Inositol hexakisphosphate kinase 1, UniProt Q92551)
- UBXN4 (UBX domain-containing protein 4, UniProt Q92575)

hu.MAP: huMAP3_00576.1
Evidence: machine learning method evidence used in automatic assertion (ECO:0008004)

Complex: Predicted complex IP6K1-UBE4A-UBXN4
Complex Portal accession: CPX-22669